Pathway: Ascorbate and aldarate metabolism - Streptomyces gardneri
KEGG pathway sgx00053
Organism: Streptomyces gardneri (Prokaryotes > Bacteria > Actinomycetota > Streptomyces)
Genes are placed on KEGG's reference pathway by orthology. The organism may not use every step.
Class: Metabolism > Carbohydrate metabolism

Reactions
- UDP-glucose => UDP-glucuronate. UDP-glucose + H2O + 2 NAD+ <=> UDP-glucuronate + 2 NADH + 2 H+ (R00286, EC 1.1.1.22). Catalysed by UDPglucose 6-dehydrogenase: H4W23_01980, H4W23_16100.
- L-Gulonate <=> L-Gulono-1,4-lactone. L-Gulono-1,4-lactone + H2O <=> L-Gulonate (R02933, EC 3.1.1.17). Catalysed by gluconolactonase: H4W23_06485.
- L-Ribulose 5-phosphate <=> D-Xylulose 5-phosphate (R05850, EC 5.1.3.4). Catalysed by L-ribulose-5-phosphate 4-epimerase: araD (H4W23_03195).
- D-Glucuronolactone <=> D-Glucarate. D-Glucuronolactone + NAD+ + 2 H2O <=> D-Glucarate + NADH + H+ (R02957, EC 1.2.1.3). Catalysed by aldehyde dehydrogenase (NAD+): H4W23_08490, H4W23_12065, H4W23_18385, H4W23_25230.
- D-Glucarate <=> 5-Dehydro-4-deoxy-D-glucarate. D-Glucarate <=> 5-Dehydro-4-deoxy-D-glucarate + H2O (R02752, EC 4.2.1.40). Catalysed by glucarate dehydratase: H4W23_08375.
- 5-Dehydro-4-deoxy-D-glucarate <=> 2,5-Dioxopentanoate. 5-Dehydro-4-deoxy-D-glucarate <=> 2,5-Dioxopentanoate + H2O + CO2 (R02279, EC 4.2.1.41). Catalysed by 5-dehydro-4-deoxyglucarate dehydratase: H4W23_09565.
- 2,5-Dioxopentanoate <=> 2-Oxoglutarate. 2,5-Dioxopentanoate + NADP+ + H2O <=> 2-Oxoglutarate + NADPH + H+ (R00264, EC 1.2.1.3). Catalysed by aldehyde dehydrogenase (NAD+): H4W23_08490, H4W23_12065, H4W23_18385, H4W23_25230.
- D-Glucarate <=> 2-Dehydro-3-deoxy-D-glucarate. D-Glucarate <=> 2-Dehydro-3-deoxy-D-glucarate + H2O (R08056, EC 4.2.1.40). Catalysed by glucarate dehydratase: H4W23_08375.
- D-Galacturonate => D-Galactaro-1,5-lactone. D-Galacturonate + NAD+ <=> D-Galactaro-1,5-lactone + NADH + H+ (R10841, EC 1.1.1.203). Catalysed by uronate dehydrogenase: H4W23_09570.
- D-Galactaro-1,4-lactone <=> 5-Dehydro-4-deoxy-D-glucarate (R10847, EC 5.5.1.27). Catalysed by D-galactarolactone cycloisomerase: H4W23_01580.
